A KEGG organism pathway
Organism: Photorhabdus luminescens (Prokaryotes > Bacteria > Enterobacteria > Photorhabdus)
Projected from a reference pathway through KEGG orthologs, so not all of it need apply to this organism.

Reactions
L-Selenocysteine => L-Alanine + Hydrogen selenide. L-Selenocysteine + Reduced acceptor <=> Hydrogen selenide + L-Alanine + Acceptor (R03599, EC 4.4.1.16). Catalysed by cysteine desulfurase / selenocysteine lyase: CE143_13295.
Hydrogen selenide => Selenophosphoric acid. ATP + Hydrogen selenide + H2O <=> AMP + Selenophosphoric acid + Orthophosphate (R03595, EC 2.7.9.3). Catalysed by selenide, water dikinase: CE143_12945.
L-Seryl-tRNA(Sec) + Selenophosphoric acid => L-Selenocysteinyl-tRNA(Sec). L-Seryl-tRNA(Sec) + Selenophosphoric acid <=> L-Selenocysteinyl-tRNA(Sec) + Orthophosphate (R08219, EC 2.9.1.1). Catalysed by L-seryl-tRNA(Ser) seleniumtransferase: CE143_25050.
Selenate => Adenylyl selenate. ATP + Selenate <=> Diphosphate + Adenylyl selenate (R04929, EC 2.7.7.4). Catalysed by sulfate adenylyltransferase subunit 1: CE143_03990; sulfate adenylyltransferase subunit 2: CE143_03985.
Se-Methyl-L-selenocysteine => Methaneselenol. Se-Methyl-L-selenocysteine + H2O <=> Pyruvate + Ammonia + Methaneselenol (R09366, EC 4.4.1.1). Catalysed by cystathionine gamma-lyase: CE143_03130.
L-Selenocysteine => L-Selenocystathionine. O-Phosphorylhomoserine + L-Selenocysteine <=> L-Selenocystathionine + Orthophosphate (R04944, EC 2.5.1.48). Catalysed by cystathionine gamma-synthase: CE143_24160.
L-Selenocystathionine => Selenohomocysteine. L-Selenocystathionine + H2O <=> Selenohomocysteine + Ammonia + Pyruvate (R04941, EC 4.4.1.13). Catalysed by cysteine-S-conjugate beta-lyase: CE143_19770.
Selenohomocysteine => L-Selenomethionine. Selenohomocysteine + 5-Methyltetrahydropteroyltri-L-glutamate <=> L-Selenomethionine + Tetrahydropteroyltri-L-glutamate (R09365, EC 2.1.1.14). Catalysed by 5-methyltetrahydropteroyltriglutamate--homocysteine methyltransferase: CE143_22445.
L-Selenomethionine => Methaneselenol. L-Selenomethionine + H2O <=> Methaneselenol + Ammonia + 2-Oxobutanoate (R04770, EC 4.4.1.1). Catalysed by cystathionine gamma-lyase: CE143_03130.
L-Selenomethionine => Selenomethionyl-tRNA(Met). ATP + L-Selenomethionine + tRNA(Met) <=> AMP + Diphosphate + Selenomethionyl-tRNA(Met) (R04773, EC 6.1.1.10). Catalysed by methionyl-tRNA synthetase: metG (CE143_07980).
L-Selenocysteine => L-Selenocystathionine. O-Succinyl-L-homoserine + L-Selenocysteine <=> L-Selenocystathionine + Succinate (R04946, EC 2.5.1.48). Catalysed by cystathionine gamma-synthase: CE143_24160.
Selenite => Hydrogen selenide. Hydrogen selenide + 3 NADP+ + 3 H2O <=> Selenite + 3 NADPH + 5 H+ (R03596, EC 1.8.1.9). Catalysed by thioredoxin reductase (NADPH): CE143_08230.
Methylselenic acid => Methaneselenol. 2 NADPH + 2 H+ + Methylselenic acid <=> 2 NADP+ + 2 H2O + Methaneselenol (R09372, EC 1.8.1.9). Catalysed by thioredoxin reductase (NADPH): CE143_08230.

Name of this pathway: Selenocompound metabolism - Photorhabdus luminescens
KEGG pathway plui00450
Class: Metabolism > Metabolism of other amino acids
